MapMan bin: Amino acid metabolism > biosynthesis > pyruvate family
Species: Petunia axillaris
Database: MapMan bin assignment (PLAZA 5.0)
Identifier: 4.1.3
Parent bin: Amino acid metabolism > biosynthesis
Child terms with annotated genes: Amino acid metabolism > biosynthesis > pyruvate family > alanine (2); Amino acid metabolism > biosynthesis > pyruvate family > pyruvate-derived amino acids (23)

Amino acid metabolism > biosynthesis > pyruvate family > alanine (2):
Peaxi162Scf00038g02342, Peaxi162Scf00207g01543

Amino acid metabolism > biosynthesis > pyruvate family > pyruvate-derived amino acids (23):
Peaxi162Scf00861g00326, Peaxi162Scf00628g00006, Peaxi162Scf01044g00110, Peaxi162Scf00118g01412, Peaxi162Scf00591g00413, Peaxi162Scf01317g00008, Peaxi162Scf00075g01421, Peaxi162Scf00254g00215, Peaxi162Scf00075g01331, Peaxi162Scf01044g00224, Peaxi162Scf00536g00915, Peaxi162Scf00469g00138, Peaxi162Scf00096g01719, Peaxi162Scf00377g00074, Peaxi162Scf00075g01420, Peaxi162Scf00628g00019, Peaxi162Scf00242g01317, Peaxi162Scf00160g00837, Peaxi162Scf00046g00148, Peaxi162Scf01022g00023, Peaxi162Scf00045g02262, Peaxi162Scf00384g00421, Peaxi162Scf00073g02029
